Purine metabolism in Mycoplasma sturni DSM 22021
Subsystem of EMBL GEMs Mycoplasma sturni DSM 22021, a genome-scale metabolic model of Mycoplasma sturni DSM 22021. It holds 3 reactions and 1 gene.
The model file names no subsystems; reactions are grouped by the subsystem or pathway that their identifiers have in BiGG, VMH, KEGG or MetaCyc, so a group may be only a fragment of its pathway.

- ATP + Deoxyadenosine -> ADP + DAMP + H+ in the cytosol. Deoxyadenosine kinase (EC 2.7.1.76), encoded by WP_036464947.1.
- ATP + Deoxyguanosine -> ADP + DGMP + H+ in the cytosol. Deoxyguanosine kinase (EC 2.7.1.113, 2.7.1.145, 2.7.1.74), no gene assigned.
- Guanosine + H2O -> Guanine + D-Ribose in the cytosol. Gnnuc (EC 3.2.2.8), no gene assigned.